Pathway: Galactose metabolism - Halarcobacter anaerophilus
KEGG pathway aana00052
Organism: Halarcobacter anaerophilus (Prokaryotes > Bacteria > Campylobacterota > Halarcobacter)
Derived from the reference map by orthology, which does not show that the pathway is active here.
Class: Metabolism > Carbohydrate metabolism

[Reactions]
* alpha-D-Galactose 1-phosphate + UDP-glucose <=> UDP-alpha-D-galactose + D-Glucose 1-phosphate. UDP-glucose + alpha-D-Galactose 1-phosphate <=> D-Glucose 1-phosphate + UDP-alpha-D-galactose (R00955, EC 2.7.7.12). Catalysed by UDPglucose--hexose-1-phosphate uridylyltransferase: galT (AANAER_2718).
* D-Tagatose 6-phosphate <=> D-Tagatose 1,6-bisphosphate. D-Tagatose 6-phosphate + ATP <=> D-Tagatose 1,6-bisphosphate + ADP (R03236, EC 2.7.1.11). Catalysed by 6-phosphofructokinase 1: pfk (AANAER_2721).
* D-Tagatose 6-phosphate <=> D-Tagatose 1,6-bisphosphate. CTP + D-Tagatose 6-phosphate <=> CDP + D-Tagatose 1,6-bisphosphate (R03237, EC 2.7.1.11). Catalysed by 6-phosphofructokinase 1: pfk.
* D-Tagatose 6-phosphate <=> D-Tagatose 1,6-bisphosphate. UTP + D-Tagatose 6-phosphate <=> UDP + D-Tagatose 1,6-bisphosphate (R03238, EC 2.7.1.11). Catalysed by 6-phosphofructokinase 1: pfk.
* D-Tagatose 6-phosphate <=> D-Tagatose 1,6-bisphosphate. ITP + D-Tagatose 6-phosphate <=> IDP + D-Tagatose 1,6-bisphosphate (R03239, EC 2.7.1.11). Catalysed by 6-phosphofructokinase 1: pfk.
* alpha-D-Glucose <=> alpha-D-Glucose 6-phosphate. ATP + alpha-D-Glucose <=> ADP + alpha-D-Glucose 6-phosphate (R01786, EC 2.7.1.2). Catalysed by glucokinase: glk (AANAER_0337).
* D-Glucose 1-phosphate <=> UDP-glucose. UTP + D-Glucose 1-phosphate <=> Diphosphate + UDP-glucose (R00289, EC 2.7.7.9). Catalysed by UTP--glucose-1-phosphate uridylyltransferase: galU (AANAER_2352).
* D-Glucose 1-phosphate <=> alpha-D-Glucose 6-phosphate (R00959, EC 5.4.2.2). Catalysed by phosphoglucomutase: pgmA (AANAER_2715); phosphomannomutase / phosphoglucomutase: AANAER_0133.
